Mycobacterium pseudoshottsii YM-3
=================================

Carbohydrate-active enzymes of this genome, by CAZy family (locus or protein name [GenBank protein]).
Taxonomy ID: 265949
Lineage: cellular organisms; Bacteria; Bacillati; Actinomycetota; Actinomycetes; Mycobacteriales; Mycobacteriaceae; Mycobacterium; Mycobacterium ulcerans group
Glycoside Hydrolases (GH) in 43 proteins; GlycosylTransferases (GT) in 52 proteins; Carbohydrate Esterases (CE) in 17 proteins; Carbohydrate-Binding Modules (CBM) in 10 proteins

GH3 (2): YM3MPS_05300 (BglS) [BEH74727.1]; YM3MPS_06080 (LpqI) [BEH74805.1]
GH5 (1): YM3MPS_42310 [BEH78428.1]
GH6 (1): YM3MPS_01000 (Cela1) [BEH74297.1]
GH13 (7): YM3MPS_35050 (fragment) [BEH77702.1]; YM3MPS_23650 (fragment) [BEH76562.1]; YM3MPS_04130 (TreS) [BEH74610.1]; YM3MPS_37790 (AglA) [BEH77976.1]; YM3MPS_17740 (GlgE) [BEH75971.1]; YM3MPS_27530 [BEH76950.1]; YM3MPS_23670 (TreY) [BEH76564.1]
GH15 (1): YM3MPS_36940 [BEH77891.1]
GH16 (2): YM3MPS_29150 [BEH77112.1]; YM3MPS_06800 [BEH74877.1]
GH18 (1): YM3MPS_19890 (fragment) [BEH76186.1]
GH29 (1): YM3MPS_28510 [BEH77048.1]
GH38 (1): YM3MPS_11020 [BEH75299.1]
GH57 (1): YM3MPS_40950 [BEH78292.1]
GH64 (1): YM3MPS_25560 [BEH76753.1]
GH65 (2): YM3MPS_22390 [BEH76436.1]; YM3MPS_12750 [BEH75472.1]
GH65+CBM32 (1): YM3MPS_18860 [BEH76083.1]
GH76 (1): YM3MPS_07680 [BEH74965.1]
GH77 (1): YM3MPS_26550 (MalQ) [BEH76852.1]
GH92 (1): YM3MPS_10700 [BEH75267.1]
GH178 (1): YM3MPS_29410 (fragment) [BEH77138.1]
GH183 (2): YM3MPS_02460 [BEH74443.1]; YM3MPS_25950 [BEH76792.1]
GHnc (10): YM3MPS_45500 (RpfB) [BEH78747.1]; YM3MPS_45340 (LpqU) [BEH78731.1]; YM3MPS_55000 [BEH79697.1]; YM3MPS_27750 [BEH76972.1]; YM3MPS_37560 (RpfE) [BEH77953.1]; YM3MPS_29770 [BEH77174.1]; YM3MPS_29350 [BEH77132.1]; YM3MPS_47480 [BEH78945.1]; YM3MPS_16230 [BEH75820.1]; YM3MPS_38540 [BEH78051.1]
GT1 (4): YM3MPS_40210 [BEH78218.1]; YM3MPS_23400 [BEH76537.1]; YM3MPS_19490 [BEH76146.1]; YM3MPS_01460 [BEH74343.1]
GT2 (15): YM3MPS_22980 (PimF) (fragment) [BEH76495.1]; YM3MPS_23240 (YkcC) [BEH76521.1]; YM3MPS_53730 (Glft1) [BEH79570.1]; YM3MPS_11470 [BEH75344.1]; YM3MPS_52070 [BEH79404.1]; YM3MPS_54130 [BEH79610.1]; YM3MPS_10010 [BEH75198.1]; YM3MPS_23360 (fragment) [BEH76533.1]; YM3MPS_30480 [BEH77245.1]; YM3MPS_03440 [BEH74541.1]; YM3MPS_14300 (WbbL) [BEH75627.1]; YM3MPS_22960 [BEH76493.1]; YM3MPS_23350 (fragment) [BEH76532.1]; YM3MPS_23380 [BEH76535.1]; YM3MPS_53850 [BEH79582.1]
GT4 (12): YM3MPS_16040 (fragment) [BEH75801.1]; YM3MPS_45780 [BEH78775.1]; YM3MPS_26250 [BEH76822.1]; YM3MPS_20800 (PimA) [BEH76277.1]; YM3MPS_10190 (PimB) [BEH75216.1]; YM3MPS_40960 [BEH78293.1]; YM3MPS_29430 [BEH77140.1]; YM3MPS_45900 [BEH78787.1]; YM3MPS_16030 (fragment) [BEH75800.1]; YM3MPS_09220 (MshA) [BEH75119.1]; YM3MPS_32220 [BEH77419.1]; YM3MPS_05780 [BEH74775.1]
GT20 (1): YM3MPS_50860 (OtsA) [BEH79283.1]
GT26 (1): YM3MPS_45740 [BEH78771.1]
GT28 (1): YM3MPS_31800 (MurG) [BEH77377.1]
GT35 (2): YM3MPS_25730 [BEH76770.1]; YM3MPS_17750 (GlgP) [BEH75972.1]
GT39 (1): YM3MPS_45620 (PmT) [BEH78759.1]
GT51 (2): YM3MPS_00650 (Pona1) [BEH74262.1]; YM3MPS_02960 (Pona2) [BEH74493.1]
GT53 (3): YM3MPS_53940 (EmbA) [BEH79591.1]; YM3MPS_53930 (EmbC) [BEH79590.1]; YM3MPS_53950 (EmbB) [BEH79592.1]
GT81 (1): YM3MPS_15990 [BEH75796.1]
GT83 (1): YM3MPS_24310 [BEH76628.1]
GT85 (1): YM3MPS_53920 (AftA) [BEH79589.1]
GT87 (2): YM3MPS_32150 [BEH77412.1]; YM3MPS_43530 (PimE) [BEH78550.1]
GT89 (1): YM3MPS_54100 (AftB) [BEH79607.1]
GT119 (2): YM3MPS_31810 (FtsW) [BEH77378.1]; YM3MPS_00190 (RodA) [BEH74216.1]
GTnc (2): YM3MPS_45770 [BEH78774.1]; YM3MPS_20250 (AftC) [BEH76222.1]
CE1 (5): YM3MPS_46350 [BEH78832.1]; YM3MPS_27800 (FbpB) [BEH76977.1]; YM3MPS_54090 (FbpA) [BEH79606.1]; YM3MPS_04160 (FbpC) [BEH74613.1]; YM3MPS_54080 (Mpt51) [BEH79605.1]
CE4 (2): YM3MPS_13610 [BEH75558.1]; YM3MPS_44390 [BEH78636.1]
CE5 (7): YM3MPS_12250 (Cut4) [BEH75422.1]; YM3MPS_29220 (Cut2) (fragment) [BEH77119.1]; YM3MPS_29530 [BEH77150.1]; YM3MPS_24110 [BEH76608.1]; YM3MPS_37950 [BEH77992.1]; YM3MPS_12260 [BEH75423.1]; YM3MPS_02160 (Cut5) [BEH74413.1]
CE9 (1): YM3MPS_13330 (NagA) [BEH75530.1]
CE14 (2): YM3MPS_43450 (MshB) [BEH78542.1]; YM3MPS_44520 (McA) [BEH78649.1]
CBM2 (1): YM3MPS_29740 [BEH77171.1]
CBM2+CBM2 (1): YM3MPS_49010 (fragment) [BEH79098.1]
CBM2+CBM2+GH18 (1): YM3MPS_43400 [BEH78537.1]
CBM13 (1): YM3MPS_38840 (fragment) [BEH78081.1]
CBM48+GH13 (4): YM3MPS_17730 (GlgB) [BEH75970.1]; YM3MPS_23660 (fragment) [BEH76563.1]; YM3MPS_35060 (Glgx_2) (fragment) [BEH77703.1]; YM3MPS_23680 (Glgx_1) [BEH76565.1]
CBM50 (1): YM3MPS_37530 [BEH77950.1]